A KEGG organism pathway
Organism: Bacillus megaterium NBRC 15308 = ATCC 14581 (Prokaryotes > Bacteria > Bacilli > Priestia)
The steps and any description are KEGG's general ones. This genome's genes are matched to them by orthology.

Genes:
  BG04_4687: exonuclease family protein [K02342; EC 2.7.7.7]
  dnaE (BG04_1770): DNA polymerase III, alpha subunit [K02337; EC 2.7.7.7]
  polC (BG04_1073): DNA polymerase III, alpha subunit, Gram-positive type [K03763; EC 2.7.7.7]
  dnaX (BG04_2300): DNA polymerase III, subunit gamma and tau [K02343; EC 2.7.7.7]
  holB (BG04_2326): DNA polymerase III, delta' subunit [K02341; EC 2.7.7.7]
  holA (BG04_1565): DNA polymerase III, delta subunit [K02340; EC 2.7.7.7]
  dnaN (BG04_2278): DNA polymerase III, beta subunit [K02338; EC 2.7.7.7]
  dnaB (BG04_2255): replication initiation and membrane attachment protein [K02314; EC 5.6.2.3]
  dnaG (BG04_1534): DNA primase [K02316; EC 2.7.7.101]
  ssbB (BG04_2127): single-stranded DNA-binding protein ssbB [K03111]
  ssb (BG04_2260): single-stranded DNA-binding protein ssb [K03111]
  rnhA (BG04_3756): 14.7 kDa ribonuclease H-like protein [K03469; EC 3.1.26.4]
  BG04_3757: RNase H family protein [K03469; EC 3.1.26.4]
  BG04_1123: ribonuclease HII family protein [K03470; EC 3.1.26.4]
  rnhC (BG04_1732): ribonuclease HIII [K03471; EC 3.1.26.4]
  polA (BG04_1755): DNA polymerase I [K02335; EC 2.7.7.7]
  ligA (BG04_2579): DNA ligase, NAD-dependent [K01972; EC 6.5.1.2]

Name of this pathway: DNA replication - Bacillus megaterium NBRC 15308 = ATCC 14581
KEGG pathway bmeg03030
Class: Genetic Information Processing > Replication and repair

A complex network of interacting proteins and enzymes is required for DNA replication. Generally, DNA replication follows a multistep enzymatic pathway. At the DNA replication fork, a DNA helicase (DnaB or MCM complex) precedes the DNA synthetic machinery and unwinds the duplex parental DNA in cooperation with the SSB or RPA. On the leading strand, replication occurs continuously in a 5 to 3 direction, whereas on the lagging strand, DNA replication occurs discontinuously by synthesis and joining of short Okazaki fragments. In prokaryotes, the leading strand replication apparatus consists of a DNA polymerase (pol III core), a sliding clamp (beta), and a clamp loader (gamma delta complex). The DNA primase (DnaG) is needed to form RNA primers. Normally, during replication of the lagging-strand DNA template, an RNA primer is removed either by an RNase H or by the 5 to 3 exonuclease activity of DNA pol I, and the DNA ligase joins the Okazaki fragments. In eukaryotes, three DNA polymerases (alpha, delta, and epsilon) have been identified. DNA primase forms a permanent complex with DNA polymerase alpha. PCNA and RFC function as a clamp and a clamp loader. FEN 1 and RNase H1 remove the RNA from the Okazaki fragments and DNA ligase I joins the DNA.
